1852388.3 (emmamglass/ProbioticsAndWomensHealth): One carbon pool by folate
Organism: Leptotrichia massiliensis
14 reactions and 11 genes.
The model file names no subsystems; reactions are grouped by the subsystem or pathway that their identifiers have in BiGG, VMH, KEGG or MetaCyc, so a group may be only a fragment of its pathway.
Identifiers like lhf:JCM16775_2077 are KEGG genes, often of other species, which seem to stand in for this genome's matching genes.

1. 5-Formyltetrahydrofolate Cyclo-Ligase (rxn32228_c), EC 6.3.3.2
   5-Formyltetrahydrofolate + ATP -> ADP + Phosphate + 5-10-Methenyltetrahydrofolate  (cytosol)
   Genes: lhf:JCM16775_2077

2. N2-Formyl-N1-(5-phospho-D-ribosyl)glycinamide formyltransferase (rxn35343_c), EC 2.1.2.2
   Tetrahydrofolate + N-Formyl-GAR + 2 H+ <-> 5-10-Methenyltetrahydrofolate + GAR + H2O  (cytosol)
   Genes: lhf:JCM16775_1664 or fpd:CTM68_10565

3. Methenyltetrahydrofolate Cyclohydrolase (rxn35246_c), EC 3.5.4.9
   H+ + 10-Formyltetrahydrofolate <-> H2O + 5-10-Methenyltetrahydrofolate  (cytosol)
   Genes: lhf:JCM16775_2187

4. Methylenetetrahydrofolate Dehydrogenase (Nadp+) (rxn32777_c), EC 1.5.1.5
   NADPH + 5-10-Methenyltetrahydrofolate <-> NADP + 5-10-Methylenetetrahydrofolate  (cytosol)
   Genes: lhf:JCM16775_2187

5. 5-Methyltetrahydrofolate:Nad+ Oxidoreductase (rxn35346_c), EC 1.5.1.20
   5-10-Methylenetetrahydrofolate + NADH + H+ <-> 5-Methyltetrahydrofolate + NAD  (cytosol)
   Genes: lhf:JCM16775_2089

6. 5,10-methylenetetrahydrofolate reductase (FADH)-(NADP) (rxn31870_c), EC 1.5.1.20
   NADPH + H+ + 5-10-Methylenetetrahydrofolate <-> NADP + 5-Methyltetrahydrofolate  (cytosol)
   Genes: lhf:JCM16775_2089

7. 10-Formyltetrahydrofolate:L-methionyl-tRNA N-formyltransferase (rxn30128_c), EC 2.1.2.9
   L-Methionyl-tRNA + 10-Formyltetrahydrofolate <-> N-Formylmethionyl-tRNA + H+ + Tetrahydrofolate  (cytosol)
   Genes: srb:P148_SR1C001G0826 or tmr:Tmar_0918 or lhf:JCM16775_2189

8. Formate--Tetrahydrofolate Ligase (rxn31923_c), EC 6.3.4.3
   ATP + Formate + Tetrahydrofolate <-> ADP + Phosphate + 10-Formyltetrahydrofolate  (cytosol)
   Genes: lhf:JCM16775_0811 or asac:ATHSA_0965

9. 5,6,7,8-Tetrahydrofolate:Nadp+ Oxidoreductase (rxn12649_c), EC 1.5.1.3
   Folate + 2 NADPH + 2 H+ <-> 2 NADP + Tetrahydrofolate  (cytosol)
   Genes: lhf:JCM16775_1850

10. 5,6,7,8-tetrahydrofolate:NADP+ oxidoreductase (rxn30104_c), EC 1.5.1.3
   NADP + Tetrahydrofolate <-> NADPH + H+ + Dihydrofolate  (cytosol)
   Genes: lhf:JCM16775_1850

11. Dihydrofolate:NAD+ oxidoreductase (rxn01601_c), EC 1.5.1.3
   NAD + Dihydrofolate <-> NADH + H+ + Folate  (cytosol)
   Genes: lhf:JCM16775_1850

12. 5,6,7,8-Tetrahydrofolate:NAD+ oxidoreductase (rxn14120_c), EC 1.5.1.3
   2 NAD + Tetrahydrofolate <-> 2 NADH + 2 H+ + Folate  (cytosol)
   Genes: lhf:JCM16775_1850

13. Dihydrofolate:NADP+ oxidoreductase (rxn01602_c), EC 1.5.1.3
   NADP + Dihydrofolate <-> NADPH + H+ + Folate  (cytosol)
   Genes: lhf:JCM16775_1850

14. 5,6,7,8-Tetrahydrofolate:NAD+ oxidoreductase (rxn32434_c), EC 1.5.1.3
   NADH + H+ + Dihydrofolate <-> NAD + Tetrahydrofolate  (cytosol)
   Genes: lhf:JCM16775_1850

Genes: lhf:JCM16775_1664, fpd:CTM68_10565, lhf:JCM16775_2089, srb:P148_SR1C001G0826, tmr:Tmar_0918, lhf:JCM16775_2189, lhf:JCM16775_0811, asac:ATHSA_0965, lhf:JCM16775_2187, lhf:JCM16775_1850, lhf:JCM16775_2077